Organism: Roseofilum reptotaenium AO1-A. Proteins placed by automatic annotation (unreviewed entries).

Sub-pathway: IMP from 5-formamido-1-(5-phospho-D-ribosyl)imidazole-4-carboxamide
Step 1 of 1: IMP cyclohydrolase (EC 3.5.4.10); phosphoribosylaminoimidazolecarboxamide formyltransferase (EC 2.1.2.3). Genes: purH (BI308_25265, A0A1L9QJG5)
  IMP + H2O = 5-formamido-1-(5-phospho-D-ribosyl)imidazole-4-carboxamide [RHEA:18445]
  (6R)-10-formyltetrahydrofolate + 5-amino-1-(5-phospho-beta-D-ribosyl)imidazole-4-carboxamide = 5-formamido-1-(5-phospho-D-ribosyl)imidazole-4-carboxamide + (6S)-5,6,7,8-tetrahydrofolate [RHEA:22192]

Sub-pathway: N(1)-(5-phospho-D-ribosyl)glycinamide from 5-phospho-alpha-D-ribose 1-diphosphate
Step 1 of 2: amidophosphoribosyltransferase (EC 2.4.2.14). Genes: purF (BI308_01390, A0A1L9QWV2)
  5-phospho-beta-D-ribosylamine + L-glutamate + diphosphate = 5-phospho-alpha-D-ribose 1-diphosphate + L-glutamine + H2O [RHEA:14905]
Step 2 of 2: phosphoribosylamine--glycine ligase (EC 6.3.4.13). Genes: purD (BI308_06870, A0A1L9QUI2)
  5-phospho-beta-D-ribosylamine + glycine + ATP = N(1)-(5-phospho-beta-D-ribosyl)glycinamide + ADP + phosphate + H(+) [RHEA:17453]

Sub-pathway: N(2)-formyl-N(1)-(5-phospho-D-ribosyl)glycinamide from N(1)-(5-phospho-D-ribosyl)glycinamide (10-formyl THF route)
Step 1 of 1: phosphoribosylglycinamide formyltransferase 1 (EC 2.1.2.2). Genes: purN (BI308_07065, A0A1L9QUI9)
  N(1)-(5-phospho-beta-D-ribosyl)glycinamide + (6R)-10-formyltetrahydrofolate = N(2)-formyl-N(1)-(5-phospho-beta-D-ribosyl)glycinamide + (6S)-5,6,7,8-tetrahydrofolate + H(+) [RHEA:15053]

Sub-pathway: 5-amino-1-(5-phospho-D-ribosyl)imidazole from N(2)-formyl-N(1)-(5-phospho-D-ribosyl)glycinamide
Step 1 of 2: phosphoribosylformylglycinamidine synthase (EC 6.3.5.3). Genes: purS (BI308_03120, A0A1L9QWJ8), purL (BI308_01385, A0A1L9QWV7)
  N(2)-formyl-N(1)-(5-phospho-beta-D-ribosyl)glycinamide + L-glutamine + ATP + H2O = 2-formamido-N(1)-(5-O-phospho-beta-D-ribosyl)acetamidine + L-glutamate + ADP + phosphate + H(+) [RHEA:17129]
Step 1 of 2: phosphoribosylformylglycinamidine synthase (EC 6.3.5.3); glutaminase (EC 3.5.1.2). Genes: purQ (BI308_03125, A0A1L9QWP5)
  N(2)-formyl-N(1)-(5-phospho-beta-D-ribosyl)glycinamide + L-glutamine + ATP + H2O = 2-formamido-N(1)-(5-O-phospho-beta-D-ribosyl)acetamidine + L-glutamate + ADP + phosphate + H(+) [RHEA:17129]
  L-glutamine + H2O = L-glutamate + NH4(+) [RHEA:15889]
Step 2 of 2: phosphoribosylformylglycinamidine cyclo-ligase (EC 6.3.3.1). Genes: purM (BI308_12305, A0A1L9QRF7)
  2-formamido-N(1)-(5-O-phospho-beta-D-ribosyl)acetamidine + ATP = 5-amino-1-(5-phospho-beta-D-ribosyl)imidazole + ADP + phosphate + H(+) [RHEA:23032]

Sub-pathway: 5-amino-1-(5-phospho-D-ribosyl)imidazole-4-carboxylate from 5-amino-1-(5-phospho-D-ribosyl)imidazole (N5-CAIR route)
Step 1 of 2: 5-(carboxyamino)imidazole ribonucleotide synthase (EC 6.3.4.18). Genes: purK (BI308_10185, A0A1L9QSP3)
  5-amino-1-(5-phospho-beta-D-ribosyl)imidazole + hydrogencarbonate + ATP = 5-carboxyamino-1-(5-phospho-D-ribosyl)imidazole + ADP + phosphate + 2 H(+) [RHEA:19317]
Step 2 of 2: 5-(carboxyamino)imidazole ribonucleotide mutase (EC 5.4.99.18). Genes: purE (BI308_14245, A0A1L9QQC7)
  5-carboxyamino-1-(5-phospho-D-ribosyl)imidazole + H(+) = 5-amino-1-(5-phospho-D-ribosyl)imidazole-4-carboxylate [RHEA:13193]

Sub-pathway: 5-amino-1-(5-phospho-D-ribosyl)imidazole-4-carboxamide from 5-amino-1-(5-phospho-D-ribosyl)imidazole-4-carboxylate
Step 1 of 2: phosphoribosylaminoimidazolesuccinocarboxamide synthase (EC 6.3.2.6). Genes: purC (BI308_07630, A0A1L9QTY2)
  5-amino-1-(5-phospho-D-ribosyl)imidazole-4-carboxylate + L-aspartate + ATP = (2S)-2-[5-amino-1-(5-phospho-beta-D-ribosyl)imidazole-4-carboxamido]succinate + ADP + phosphate + 2 H(+) [RHEA:22628]
Step 2 of 2: adenylosuccinate lyase (EC 4.3.2.2). Genes: BI308_02455 (A0A1L9QXD8)
  (2S)-2-[5-amino-1-(5-phospho-beta-D-ribosyl)imidazole-4-carboxamido]succinate = 5-amino-1-(5-phospho-beta-D-ribosyl)imidazole-4-carboxamide + fumarate [RHEA:23920]
  N(6)-(1,2-dicarboxyethyl)-AMP = fumarate + AMP [RHEA:16853]

Pathway: IMP biosynthesis via de novo pathway (purine metabolism) in Roseofilum reptotaenium AO1-A.
